# Citrate cycle (TCA cycle) - Bradyrhizobium xenonodulans
KEGG pathway bxn00020
Organism: Bradyrhizobium xenonodulans (Prokaryotes > Bacteria > Alphaproteobacteria > Bradyrhizobium)
Projected from a reference pathway through KEGG orthologs, so not all of it need apply to this organism.
Only part of this genome's gene assignments is listed here.
Class: Metabolism > Carbohydrate metabolism

The citrate cycle (TCA cycle, Krebs cycle) is an important aerobic pathway for the final steps of the oxidation of carbohydrates and fatty acids. The cycle starts with acetyl-CoA, the activated form of acetate, derived from glycolysis and pyruvate oxidation for carbohydrates and from beta oxidation of fatty acids. The two-carbon acetyl group in acetyl-CoA is transferred to the four-carbon compound of oxaloacetate to form the six-carbon compound of citrate. In a series of reactions two carbons in citrate are oxidized to CO2 and the reaction pathway supplies NADH for use in the oxidative phosphorylation and other metabolic processes. The pathway also supplies important precursor metabolites including 2-oxoglutarate. At the end of the cycle the remaining four-carbon part is transformed back to oxaloacetate. According to the genome sequence data, many organisms seem to lack genes for the full cycle, but contain genes for specific segments.

## Citrate cycle (TCA cycle, Krebs cycle) (module M00009, complete in this genome)
1) Acetyl-CoA + Oxaloacetate <=> Citrate. Citrate + CoA <=> Acetyl-CoA + H2O + Oxaloacetate (R00351, EC 2.3.3.1). Catalysed by citrate synthase: I3J27_02920, I3J27_02925, gltA (I3J27_20520).
2) Citrate <=> Isocitrate. Citrate <=> cis-Aconitate + H2O (R01325, EC 4.2.1.3). Catalysed by aconitate hydratase: acnA (I3J27_01880). Then: Isocitrate <=> cis-Aconitate + H2O (R01900, EC 4.2.1.3). Catalysed by aconitate hydratase: acnA. Alternatively: Citrate <=> Isocitrate (R01324, EC 4.2.1.3). Catalysed by aconitate hydratase: acnA.
3) Isocitrate => 2-Oxoglutarate. Isocitrate + NADP+ <=> Oxalosuccinate + NADPH + H+ (R01899, EC 1.1.1.42). Catalysed by isocitrate dehydrogenase: I3J27_24780. Then: Oxalosuccinate <=> 2-Oxoglutarate + CO2 (R00268, EC 1.1.1.42). Catalysed by isocitrate dehydrogenase: I3J27_24780. Alternatively: Isocitrate + NADP+ <=> 2-Oxoglutarate + CO2 + NADPH + H+ (R00267, EC 1.1.1.42). Catalysed by isocitrate dehydrogenase: I3J27_24780.
4) 2-Oxoglutarate + Enzyme N6-(lipoyl)lysine => [Dihydrolipoyllysine-residue succinyltransferase] S-succinyldihydrolipoyllysine. 2-Oxoglutarate + Thiamin diphosphate <=> 3-Carboxy-1-hydroxypropyl-ThPP + CO2 (R00621, EC 1.2.4.2). Catalysed by 2-oxoglutarate dehydrogenase E1 component: I3J27_01960. Then: 3-Carboxy-1-hydroxypropyl-ThPP + Enzyme N6-(lipoyl)lysine <=> [Dihydrolipoyllysine-residue succinyltransferase] S-succinyldihydrolipoyllysine + Thiamin diphosphate (R03316, EC 1.2.4.2). Catalysed by 2-oxoglutarate dehydrogenase E1 component: I3J27_01960. Alternatively: 2-Oxoglutarate + Enzyme N6-(lipoyl)lysine <=> [Dihydrolipoyllysine-residue succinyltransferase] S-succinyldihydrolipoyllysine + CO2 (R01700, EC 1.2.4.2). Catalysed by 2-oxoglutarate dehydrogenase E1 component: I3J27_01960.
5) [Dihydrolipoyllysine-residue succinyltransferase] S-succinyldihydrolipoyllysine <=> Succinyl-CoA + Enzyme N6-(dihydrolipoyl)lysine. Succinyl-CoA + Enzyme N6-(dihydrolipoyl)lysine <=> CoA + [Dihydrolipoyllysine-residue succinyltransferase] S-succinyldihydrolipoyllysine (R02570, EC 2.3.1.61). Catalysed by 2-oxoglutarate dehydrogenase E2 component (dihydrolipoamide succinyltransferase): odhB (I3J27_01965).
6) Enzyme N6-(dihydrolipoyl)lysine <=> Enzyme N6-(lipoyl)lysine. Enzyme N6-(dihydrolipoyl)lysine + NAD+ <=> Enzyme N6-(lipoyl)lysine + NADH + H+ (R07618, EC 1.8.1.4). Catalysed by dihydrolipoyl dehydrogenase: lpdA (I3J27_01975), lpdA (I3J27_14345), lpdA (I3J27_14640), lpdA (I3J27_20240).
  Alternative to steps 4-5: 2-Oxoglutarate <=> Succinyl-CoA. 2 Reduced ferredoxin + Succinyl-CoA + CO2 + 2 H+ <=> 2 Oxidized ferredoxin + 2-Oxoglutarate + CoA (R01197, EC 1.2.7.11, 1.2.7.3). Catalysed by 2-oxoglutarate/2-oxoacid ferredoxin oxidoreductase subunit alpha: I3J27_29255; 2-oxoglutarate/2-oxoacid ferredoxin oxidoreductase subunit beta: I3J27_29260.
7) Succinyl-CoA <=> Succinate. ATP + Succinate + CoA <=> ADP + Orthophosphate + Succinyl-CoA (R00405, EC 6.2.1.5). Catalysed by succinyl-CoA synthetase alpha subunit: sucD (I3J27_01955); succinyl-CoA synthetase beta subunit: sucC (I3J27_01945).
8) Succinate <=> Fumarate. Quinone + Succinate <=> Hydroquinone + Fumarate (R02164, EC 1.3.5.1). Catalysed by succinate dehydrogenase flavoprotein subunit: sdhA (I3J27_01645); succinate dehydrogenase iron-sulfur subunit: I3J27_01640; succinate dehydrogenase cytochrome b subunit: sdhC (I3J27_01655); succinate dehydrogenase membrane anchor subunit: sdhD (I3J27_01650).
9) Fumarate <=> (S)-Malate. (S)-Malate <=> Fumarate + H2O (R01082, EC 4.2.1.2). Catalysed by fumarate hydratase, class II: fumC (I3J27_28065).
10) (S)-Malate <=> Oxaloacetate. (S)-Malate + NAD+ <=> Oxaloacetate + NADH + H+ (R00342, EC 1.1.1.37). Catalysed by malate dehydrogenase: mdh (I3J27_01940).

## Further reactions
  Pyruvate <=> Acetyl-CoA. 2 Reduced ferredoxin + Acetyl-CoA + CO2 + 2 H+ <=> 2 Oxidized ferredoxin + Pyruvate + CoA (R01196, EC 1.2.7.11). Catalysed by 2-oxoglutarate/2-oxoacid ferredoxin oxidoreductase subunit alpha: I3J27_29255; 2-oxoglutarate/2-oxoacid ferredoxin oxidoreductase subunit beta: I3J27_29260.
  Pyruvate + Thiamin diphosphate => 2-(alpha-Hydroxyethyl)thiamine diphosphate. Pyruvate + Thiamin diphosphate <=> 2-(alpha-Hydroxyethyl)thiamine diphosphate + CO2 (R00014, EC 1.2.4.1). Catalysed by pyruvate dehydrogenase E1 component subunit alpha: pdhA (I3J27_20270); pyruvate dehydrogenase E1 component subunit beta: I3J27_20265.
  2-(alpha-Hydroxyethyl)thiamine diphosphate + Enzyme N6-(lipoyl)lysine <=> [Dihydrolipoyllysine-residue acetyltransferase] S-acetyldihydrolipoyllysine + Thiamin diphosphate (R03270, EC 1.2.4.1). Catalysed by pyruvate dehydrogenase E1 component subunit alpha: pdhA; pyruvate dehydrogenase E1 component subunit beta: I3J27_20265.

## Modules complete in this genome
  Citrate cycle, first carbon oxidation, oxaloacetate => 2-oxoglutarate (M00010)
  Citrate cycle, second carbon oxidation, 2-oxoglutarate => oxaloacetate (M00011)
  Gluconeogenesis, oxaloacetate => fructose-6P (M00003)
  Citrate cycle (TCA cycle, Krebs cycle) (M00009)
